Malonyl-CoA biosynthesis in Blautia pseudococcoides

Class: Lipid metabolism. Proteins placed by automatic annotation (unreviewed entries).

Sub-pathway: malonyl-CoA from acetyl-CoA
Step 1 of 1: biotin carboxylase (EC 6.3.4.14). Genes: A4V09_03540 (A0A1C7I9K3)
  N(6)-biotinyl-L-lysyl-[protein] + hydrogencarbonate + ATP = N(6)-carboxybiotinyl-L-lysyl-[protein] + ADP + phosphate + H(+) [RHEA:13501]
Step 1 of 1: acetyl-CoA carboxytransferase (EC 2.1.3.15). Genes: accD (A4V09_03545, A0A1C7I7U9)
  N(6)-carboxybiotinyl-L-lysyl-[protein] + acetyl-CoA = N(6)-biotinyl-L-lysyl-[protein] + malonyl-CoA [RHEA:54728]
